# Taurine and hypotaurine metabolism - Strongylocentrotus purpuratus (purple sea urchin)
KEGG pathway spu00430
Organism: Strongylocentrotus purpuratus (purple sea urchin) (Eukaryotes > Animals > other Deuterostomes > Echinoderms)
The steps and any description are KEGG's general ones. This genome's genes are matched to them by orthology.
Class: Metabolism > Metabolism of other amino acids

[Reactions]
L-Cysteine => 3-Sulfino-L-alanine. L-Cysteine + Oxygen <=> 3-Sulfino-L-alanine (R00893, EC 1.13.11.20). Catalysed by cysteine dioxygenase: cdo1 (575999).
L-Cysteate => Taurine. L-Cysteate <=> Taurine + CO2 (R01682, EC 4.1.1.15, 4.1.1.29). Catalysed by glutamate decarboxylase: 579659; sulfinoalanine decarboxylase / aspartate 1-decarboxylase: 575490, 586143, 591383.
Taurine => 5-L-Glutamyl-taurine. (5-L-Glutamyl)-peptide + Taurine <=> Peptide + 5-L-Glutamyl-taurine (R01687, EC 2.3.2.2). Catalysed by gamma-glutamyltranspeptidase / glutathione hydrolase: ggt7 (586229); gamma-glutamyltranspeptidase / glutathione hydrolase / leukotriene-C4 hydrolase: 100891710, 575501, 580355, 583278, 585707, 592814.
Taurine => Taurocholate. Choloyl-CoA + Taurine <=> CoA + Taurocholate (R03720, EC 2.3.1.65). Catalysed by bile acid-CoA:amino acid N-acyltransferase: 100892177, 115926355.
3-Sulfino-L-alanine => Hypotaurine. 3-Sulfino-L-alanine <=> Hypotaurine + CO2 (R02466, EC 4.1.1.15, 4.1.1.29). Catalysed by glutamate decarboxylase: 579659; sulfinoalanine decarboxylase / aspartate 1-decarboxylase: 575490, 586143, 591383.
Hypotaurine => Taurine. Hypotaurine + NADPH + H+ + Oxygen <=> Taurine + NADP+ + H2O (R12959, EC 1.8.1.-). Catalysed by dimethylaniline monooxygenase (N-oxide forming) / hypotaurine monooxygenase: 115923969, 115927334, 578464, 579836, 580981, 582581, 586240, 588371, 589488, 589643, 590893, 592223.
Cysteamine => Hypotaurine. Cysteamine + Oxygen <=> Hypotaurine (R02467, EC 1.13.11.19). Catalysed by cysteamine dioxygenase: ado (582096).

[Compounds on the reference map, across all species]
Pyruvate; Acetyl-CoA; L-Glutamate; 2-Oxoglutarate; Acetate; L-Alanine; Acetaldehyde; Sulfite; L-Cysteine; Acetyl phosphate; Taurine; L-Cysteate; Hypotaurine; Sulfoacetaldehyde; 3-Sulfino-L-alanine; Cysteamine; Taurocyamine; N-Phosphotaurocyamine; Taurocholate; 2-Hydroxyethanesulfonate; 5-L-Glutamyl-taurine; Aminoacetaldehyde; Sulfoacetate; Sulfoacetyl-CoA

[Related pathways]
Cysteine and methionine metabolism; Glutathione metabolism; Pyruvate metabolism; Sulfur metabolism
